Nucleotide salvage pathway in Lactobacillus rhamnosus ERR1203919
Subsystem of AGORA2 Lactobacillus rhamnosus ERR1203919, a genome-scale metabolic model of Lactobacillus rhamnosus ERR1203919, version 2.01. It holds 4 reactions and 4 genes.
Reactions are grouped by the subsystem they have in other AGORA2 strains.

reaction | equation | compartment | EC | gene rule | PMID
ADPT: Adenine Phosphoribosyltransferase | Adenine + 5-Phospho-alpha-D-ribose 1-diphosphate → AMP + Diphosphate | cytoplasm | 2.4.2.7, 2.4.2.8 | ERR1203919.contigs.RAST.CDS.1380 | -
GUAPRT: Guanine Phosphoribosyltransferase | Guanine + 5-Phospho-alpha-D-ribose 1-diphosphate → GMP + Diphosphate | cytoplasm | 2.4.2.22, 2.4.2.7, 2.4.2.8 | ERR1203919.contigs.RAST.CDS.2021 | -
HXPRT: Hypoxanthine Phosphoribosyltransferase (Hypoxanthine) | Hypoxanthine + 5-Phospho-alpha-D-ribose 1-diphosphate → IMP + Diphosphate | cytoplasm | 2.4.2.8 | ERR1203919.contigs.RAST.CDS.2021 | -
UPPRT: uracil phosphoribosyltransferase | 5-Phospho-alpha-D-ribose 1-diphosphate + uracil → Diphosphate + UMP | cytoplasm | 2.4.2.9 | ERR1203919.contigs.RAST.CDS.2371 and (ERR1203919.contigs.RAST.CDS.2371 or ERR1203919.contigs.RAST.CDS.2082) | -

Genes: ERR1203919.contigs.RAST.CDS.1380, ERR1203919.contigs.RAST.CDS.2021, ERR1203919.contigs.RAST.CDS.2371, ERR1203919.contigs.RAST.CDS.2082